MapMan bin: DNA damage response > nonhomologous end-joining (NHEJ) repair > DNA ligase (LIG6)
Species: Petunia axillaris
Database: MapMan bin assignment (PLAZA 5.0)
Identifier: 14.4.5
Parent bin: DNA damage response > nonhomologous end-joining (NHEJ) repair

Genes assigned to this bin (1):
- Peaxi162Scf00458g00116
